Pathway: Polycomb repressive complex - Poecilia latipinna (sailfin molly)
KEGG pathway plai03083
Organism: Poecilia latipinna (sailfin molly) (Eukaryotes > Animals > Fishes > other Teleostei)
Projected from a reference pathway through KEGG orthologs, so not all of it need apply to this organism.
Class: Genetic Information Processing > Chromosome

Genes:
  skp1 (106935269): S-phase kinase-associated protein 1 [K03094]
  106937748: casein kinase II subunit beta-like [K03115]
  csnk2b (106958853): casein kinase II subunit beta [K03115]
  106960041: protein max-like [K04453]
  max (106960864): protein max isoform X1 [K04453]
  crebbpb (106942609): CREB-binding protein-like isoform X1 [K04498; EC 2.3.1.48]
  crebbpa (106945963): CREB-binding protein isoform X1 [K04498; EC 2.3.1.48]
  106961264: CREB-binding protein-like [K04498; EC 2.3.1.48]
  ep300b (106961601): histone acetyltransferase p300 [K04498; EC 2.3.1.48]
  tfdp1a (106955375): transcription factor Dp-1 [K04683]
  106944833: histone deacetylase 2 [K06067; EC 3.5.1.98]
  106951736: probable histone deacetylase 1-B [K06067; EC 3.5.1.98]
  106953123: probable histone deacetylase 1-B [K06067; EC 3.5.1.98]
  ube2d1 (106934511): ubiquitin-conjugating enzyme E2 D1 [K06689; EC 2.3.2.23]
  106952053: ubiquitin-conjugating enzyme E2 D2-like isoform X1 [K06689; EC 2.3.2.23]
  ube2d2 (106952398): ubiquitin-conjugating enzyme E2 D2 isoform X1 [K06689; EC 2.3.2.23]
  ube2d2l (106958573): ubiquitin-conjugating enzyme E2 D3 [K06689; EC 2.3.2.23]
  ube2d4 (106962957): ubiquitin-conjugating enzyme E2 D4 isoform X1 [K06689; EC 2.3.2.23]
  bap1 (106945188): ubiquitin carboxyl-terminal hydrolase BAP1 [K08588; EC 3.4.19.12]
  yy1b (106954551): transcriptional repressor protein YY1-like isoform X1 [K09201]
  106963705: transcriptional repressor protein YY1-like [K09201]
  106935560: transcription factor E2F2-like isoform X1 [K09390]
  106958485: transcription factor E2F6-like [K09390]
  foxk1 (106937604): forkhead box protein K1 isoform X1 [K09404]
  foxk2b (106958714): forkhead box protein K2-like [K09404]
  106958756: forkhead box protein K2-like [K09404]
  ogt.1 (106965167): UDP-N-acetylglucosamine--peptide N-acetylglucosaminyltransferase 110 kDa subunit isoform X1 [K09667; EC 2.4.1.255]
  106939770: lysine-specific demethylase 2A-like [K10276; EC 1.14.11.27]
  kdm2a (106942325): lysine-specific demethylase 2A isoform X1 [K10276; EC 1.14.11.27]
  kdm2ba (106953534): lysine-specific demethylase 2B-like isoform X1 [K10276; EC 1.14.11.27]
  106954487: lysine-specific demethylase 2A-like isoform X1 [K10276; EC 1.14.11.27]
  kdm2bb (106961357): lysine-specific demethylase 2B-like isoform X1 [K10276; EC 1.14.11.27]
  rnf2 (106939132): E3 ubiquitin-protein ligase RING2 isoform X1 [K10695; EC 2.3.2.27]
  ring1 (106958244): E3 ubiquitin-protein ligase RING1 isoform X1 [K10695; EC 2.3.2.27]
  ezh2 (106961042): histone-lysine N-methyltransferase EZH2 [K11430; EC 2.1.1.356]
  cbx4 (106957183): E3 SUMO-protein ligase CBX4-like [K11452; EC 2.3.2.-]
  cbx4 (106958633): E3 SUMO-protein ligase CBX4 [K11452; EC 2.3.2.-]
  cbx6a (106936647): chromobox protein 6 [K11453]
  nptxrb (106936663): chromobox protein 6 [K11453]
  106952219: polyhomeotic-like protein 1 [K11456]
  phc1 (106952579): polyhomeotic-like protein 1 [K11456]
  phc3b (106961043): polyhomeotic-like protein 3 [K11458]
  bmi1a (106948849): polycomb group RING finger protein 4 [K11459]
  pcgf2 (106951897): polycomb group RING finger protein 2 [K11460]
  106942749: polycomb protein SCMH1 [K11461]
  eed (106962509): polycomb protein EED [K11462]
  106957584: polycomb protein suz12-A-like [K11463]
  phf1 (106965134): PHD finger protein 1-like [K11467]
  yaf2 (106959317): YY1-associated factor 2 [K11468]
  106965280: YY1-associated factor 2 [K11468]
  rybpb (106942347): RING1 and YY1-binding protein [K11469]
  pcgf6 (106952071): polycomb group RING finger protein 6 [K11470]
  asxl1 (106957132): additional sex combs-like protein [K11471]
  asxl2 (106959503): additional sex combs-like protein [K11471]
  jarid2b (106956899): protein Jumonji [K11478]
  aurkb (106963144): aurora kinase B-like [K11479; EC 2.7.11.1]
  mtf2 (106958291): metal-response element-binding transcription factor 2 [K11485]
  phf19 (106940752): PHD finger protein 19 isoform X1 [K11486]
  pcgf1 (106956108): polycomb group RING finger protein 1 [K11487]
  pcgf3 (106949489): polycomb group RING finger protein 3 [K11488]
  pcgf5 (106936175): polycomb group RING finger protein 5 [K11489]
  dcaf7 (106961102): DDB1- and CUL4-associated factor 7 [K11805]
  usp7 (106947608): ubiquitin carboxyl-terminal hydrolase 7 isoform X1 [K11838; EC 3.4.19.12]
  106936495: ubiquitin carboxyl-terminal hydrolase 45-like [K11844; EC 3.4.19.12]
  usp16 (106945666): ubiquitin carboxyl-terminal hydrolase 16 isoform X1 [K11844; EC 3.4.19.12]
  tex10 (106945864): testis-expressed sequence 10 protein [K14827]
  wdr5 (106951908): COMPASS component SWD3 [K14963]
  106942551: host cell factor 1 [K14966]
  hcfc1a (106964927): host cell factor 1 [K14966]
  ezh1 (106952635): histone-lysine N-methyltransferase EZH1-like [K17451; EC 2.1.1.356]
  106938811: zinc finger protein aebp2-like isoform X1 [K17452]
  106940486: zinc finger protein aebp2-like [K17452]
  auts2a (106946456): autism susceptibility gene 2 protein [K23214]
  bcor (106962224): bcl-6 corepressor [K23215]
  mbd5 (106936380): methyl-CpG-binding domain protein 5 [K23219]
  mgaa (106959769): uncharacterized protein LOC106959769 isoform X1 [K23399]
  bcorl1 (106954941): BCL-6 corepressor-like protein 1 [K26199]
  fbrs (106945437): fibrosin-1 [K26253]
  fbrsl1 (106956571): fibrosin-1-like protein [K26254]
  lcor (106937681): ligand-dependent corepressor [K26260]
  sfmbt2 (106954108): scm-like with four MBT domains protein [K26269]
  sfmbt1 (106965017): scm-like with four MBT domains protein [K26269]
  mbd6 (106944905): methyl-CpG-binding domain protein 6 [K26585]
